Arginine and proline metabolism in Brachyspira murdochii DSM 12563
Subsystem of EMBL GEMs Brachyspira murdochii DSM 12563, a genome-scale metabolic model of Brachyspira murdochii DSM 12563. It holds 30 reactions and 23 genes.
The model file names no subsystems; reactions are grouped by the subsystem or pathway that their identifiers have in BiGG, VMH, KEGG or MetaCyc, so a group may be only a fragment of its pathway.

reaction | equation | compartment | EC | gene rule | PMID
ADMDC: Adenosylmethionine decarboxylase | S-Adenosyl-L-methionine + H+ => S-Adenosylmethioninamine + CO2 | cytosol | 4.1.1.50 | WP_013115199.1 | -
SPMS: Spermidine synthase | S-Adenosylmethioninamine + Putrescine => 5-Methylthioadenosine + H+ + Spermidine | cytosol | 2.5.1.16 | WP_013115197.1 | -
MTAN: Methylthioadenosine nucleosidase | 5-Methylthioadenosine + H2O => 5-Methylthio-D-ribose + Adenine | cytosol | 3.2.2.9 | WP_013114966.1 | -
MTRK: 5-methylthioribose kinase | 5-Methylthio-D-ribose + ATP => ADP + H+ + 5-Methylthio-5-deoxy-D-ribose 1-phosphate | cytosol | 2.7.1.100 | WP_013115018.1 | -
MTRI: 5-methylthioribose-1-phosphate isomerase | 5-Methylthio-5-deoxy-D-ribose 1-phosphate <=> 5-Methylthio-5-deoxy-D-ribulose 1-phosphate | cytosol | 5.3.1.23 | WP_013115019.1 | -
MDRPD: 5-Methylthio-5-deoxy-D-ribulose 1-phosphate dehydratase | 5-Methylthio-5-deoxy-D-ribulose 1-phosphate => H2O + 2,3-diketo-5-methylthio-1-phosphopentane | cytosol | 4.2.1.109 | - | -
DKMPPD2: 2 3 diketo 5 methylthio 1 phosphopentane degradation reaction | 3 H2O + 2,3-diketo-5-methylthio-1-phosphopentane => Formate + 6 H+ + Phosphate + 2-keto-4-methylthiobutyrate | cytosol | - | - | -
UNK3: 2-keto-4-methylthiobutyrate transamination | L-Glutamate + 2-keto-4-methylthiobutyrate => 2-Oxoglutarate + L-Methionine | cytosol | 2.6.1.5, 2.6.1.57 | - | -
ACOTA: Acetylornithine transaminase | N2-Acetyl-L-ornithine + 2-Oxoglutarate <=> N-Acetyl-L-glutamate 5-semialdehyde + L-Glutamate | cytosol | 2.6.1.11 | WP_013113069.1 | -
AGPR: N-acetyl-g-glutamyl-phosphate reductase | N-Acetyl-L-glutamate 5-semialdehyde + NADP+ + Phosphate <=> N-Acetyl-L-glutamyl 5-phosphate + H+ + NADPH | cytosol | 1.2.1.38 | WP_013113066.1 | -
ACGS: N-acetylglutamate synthase | Acetyl-CoA + L-Glutamate => N-Acetyl-L-glutamate + CoA + H+ | cytosol | 2.3.1.1 | WP_013113067.1 or WP_013114061.1 | -
ACGK: Acetylglutamate kinase | N-Acetyl-L-glutamate + ATP => N-Acetyl-L-glutamyl 5-phosphate + ADP | cytosol | 2.7.2.8 | WP_013113068.1 | -
GLU5K: Glutamate 5-kinase | ATP + L-Glutamate => ADP + L-Glutamate 5-phosphate | cytosol | 2.7.2.11 | WP_013112986.1 | -
G5SD: Glutamate-5-semialdehyde dehydrogenase | L-Glutamate 5-phosphate + H+ + NADPH => L-Glutamate 5-semialdehyde + NADP+ + Phosphate | cytosol | 1.2.1.41 | WP_013113084.1 | -
G5SADs: L-glutamate 5-semialdehyde dehydratase (spontaneous) | L-Glutamate 5-semialdehyde => 1-Pyrroline-5-carboxylate + H+ + H2O | cytosol | - | none (spontaneous) | -
P5CR: Pyrroline-5-carboxylate reductase | 1-Pyrroline-5-carboxylate + 2 H+ + NADPH => NADP+ + L-Proline | cytosol | 1.5.1.2 | WP_013112988.1 | -
P5CRx: Pyrroline-5-carboxylate reductase(nadh) | 1-Pyrroline-5-carboxylate + 2 H+ + NADH => NAD+ + L-Proline | cytosol | 1.5.99.8 | WP_013112988.1 | -
G5SD2: Glutamate 5 semialdehyde dehydrogenase | L-Glutamate 5-phosphate + H+ + NADH => L-Glutamate 5-semialdehyde + NAD+ + Phosphate | cytosol | 1.2.1.41 | WP_013113084.1 | -
PTRCTA: Putrescine Transaminase | 2-Oxoglutarate + Putrescine => 4-Aminobutanal + L-Glutamate | cytosol | 2.6.1.82 | - | -
ABUTD: Aminobutyraldehyde dehydrogenase | 4-Aminobutanal + H2O + NAD+ => 4-Aminobutanoate + 2 H+ + NADH | cytosol | 1.2.1.3 | WP_013115091.1 | -
ARGDCpp: Arginine decarboxylase | L-Arginine + H+ => Agmatine + CO2 | periplasm | 4.1.1.19 | - | -
CBPS: Carbamoyl-phosphate synthase (glutamine-hydrolysing) | 2 ATP + L-Glutamine + H2O + Bicarbonate => 2 ADP + Carbamoyl phosphate + L-Glutamate + 2 H+ + Phosphate | cytosol | 6.3.5.5 | WP_013114891.1 and WP_013114892.1 | -
OCBT: Ornithine carbamoyltransferase | Carbamoyl phosphate + Ornithine <=> L-Citrulline + H+ + Phosphate | cytosol | 2.1.3.3 | WP_013113570.1 or WP_013115055.1 | -
ARGSS: Argininosuccinate synthase | L-Aspartate + ATP + L-Citrulline => AMP + N(omega)-(L-Arginino)succinate + H+ + Diphosphate | cytosol | 6.3.4.5 | WP_013113571.1 | -
ARGSL: Argininosuccinate lyase | N(omega)-(L-Arginino)succinate <=> L-Arginine + Fumarate | cytosol | 4.3.2.1 | WP_013113572.1 | -
ARGDC: Arginine decarboxylase | L-Arginine + H+ => Agmatine + CO2 | cytosol | 4.1.1.19 | WP_013115198.1 | -
AGMT: Agmatinase | Agmatine + H2O => Putrescine + Urea | cytosol | 3.5.3.11 | WP_013113759.1 or WP_013115196.1 | -
ORNCD: Ornithine cyclodeaminase | Ornithine => Ammonium + L-Proline | cytosol | 4.3.1.12 | - | -
ORNDC: Ornithine Decarboxylase | H+ + Ornithine => CO2 + Putrescine | cytosol | 4.1.1.17 | WP_013115198.1 | -
SSALy: Succinate-semialdehyde dehydrogenase (NADP) | H2O + NADP+ + Succinic semialdehyde => 2 H+ + NADPH + Succinate | cytosol | 1.2.1.79 | - | -

Genes: WP_013115091.1, WP_013113068.1, WP_013113067.1, WP_013114061.1, WP_013113069.1, WP_013115199.1, WP_013113759.1, WP_013115196.1, WP_013113066.1, WP_013115198.1, WP_013113572.1, WP_013113571.1, WP_013114891.1, WP_013114892.1, WP_013113084.1, WP_013112986.1, WP_013114966.1, WP_013115019.1, WP_013115018.1, WP_013113570.1, WP_013115055.1, WP_013112988.1, WP_013115197.1